Coenzyme A biosynthesis in Pseudonocardia endophytica

Class: Cofactor biosynthesis. Proteins placed by automatic annotation (unreviewed entries).

Sub-pathway: CoA from (R)-pantothenate
Step 1 of 5: pantothenate kinase (EC 2.7.1.33). Genes: coaX (EV378_3913, A0A4R1HK82), coaA (EV378_7038, A0A4R1HKV7)
  (R)-pantothenate + ATP = (R)-4'-phosphopantothenate + ADP + H(+) [RHEA:16373]
Step 3 of 5: phosphopantothenoylcysteine decarboxylase (EC 4.1.1.36); phosphopantothenate--cysteine ligase (CTP) (EC 6.3.2.5). Genes: coaBC (EV378_6765, A0A4R1HK75)
  N-[(R)-4-phosphopantothenoyl]-L-cysteine + H(+) = (R)-4'-phosphopantetheine + CO2 [RHEA:16793]
  (R)-4'-phosphopantothenate + L-cysteine + CTP = N-[(R)-4-phosphopantothenoyl]-L-cysteine + CMP + diphosphate + H(+) [RHEA:19397]
Step 4 of 5: pantetheine-phosphate adenylyltransferase (EC 2.7.7.3). Genes: coaD (EV378_1296, A0A4R1HS78)
  (R)-4'-phosphopantetheine + ATP + H(+) = 3'-dephospho-CoA + diphosphate [RHEA:19801]
Step 5 of 5: dephospho-CoA kinase (EC 2.7.1.24). Genes: coaE (EV378_0542, A0A4R1HTN9)
  3'-dephospho-CoA + ATP = ADP + CoA + H(+) [RHEA:18245]
